Phytohormones > brassinosteroid > perception and signal transduction > receptor complex
Ostreococcus lucimarinus, MapMan bin assignment (Mercator4 X4, Ensembl Plants 39)

Identifier: 11.3.2.1
Parent bin: Phytohormones > brassinosteroid > perception and signal transduction
Child terms with annotated genes: Phytohormones > brassinosteroid > perception and signal transduction > receptor complex > receptor kinase regulator protein (MSBP) (2)

Phytohormones > brassinosteroid > perception and signal transduction > receptor complex > receptor kinase regulator protein (MSBP) (2):
- OSTLU_29865 (predicted protein)
- OSTLU_38393 (hypothetical protein)
